Lipoate biosynthesis in Candidatus Thioglobus autotrophicus

Genome GCF_001293165.1 (Gammaproteobacteria); 2 of 3 orthologous groups present.

- LipA, Lipoate synthase (COG0320; EC 2.8.1.8): SP60_RS07960 (WP_053952121.1, 321 aa)
- LipB, Lipoate-protein ligase B (COG0321; EC 2.3.1.181): SP60_RS07965 (WP_053952122.1, 203 aa)
Not found in this genome: LplA (COG0095)
